FMN biosynthesis in Harpegnathos saltator

Class: Cofactor biosynthesis. Proteins placed by automatic annotation (unreviewed entries).

Sub-pathway: FMN from riboflavin (ATP route)
Step 1 of 1: riboflavin kinase (EC 2.7.1.26). Genes: EAI_00446 (E2BK95)
  riboflavin + ATP = FMN + ADP + H(+) [RHEA:14357]
